One subsystem of EMBL GEMs Lactobacillus equi DSM 15833 JCM 10991, a genome-scale metabolic model of Lactobacillus equi DSM 15833 JCM 10991: 62 reactions and 42 genes.
The model file names no subsystems; reactions are grouped by the subsystem or pathway that their identifiers have in BiGG, VMH, KEGG or MetaCyc, so a group may be only a fragment of its pathway.

- (S)-Propane-1,2-diol [extracellular space] <=> (S)-Propane-1,2-diol [cytosol]. S-Propane-1,2-diol facilitated transport, no gene assigned.
- H+ + NADH + 2-Dehydro-D-gluconate => D-Gluconate + NAD+ in the cytosol. 2-dehydro-D-gluconate reductase (NADH), encoded by WP_025021168.1.
- 5-Dehydro-D-gluconate + H+ + NADPH <=> D-Gluconate + NADP+ in the cytosol. 5-dehydro-D-gluconate reductase (EC 1.1.1.69), encoded by WP_023858918.1.
- H+ + NADPH + 2-Dehydro-D-gluconate => D-Gluconate + NADP+ in the cytosol. 2-dehydro-D-gluconate reductase (NADPH) (EC 1.1.1.215), encoded by WP_025021168.1.
- N-Acetyl-D-mannosamine + ATP => N-Acetyl-D-mannosamine 6-phosphate + ADP + H+ in the cytosol. N-acetyl-D-mannosamine kinase (EC 2.7.1.60), encoded by WP_023859117.1.
- N-Acetyl-D-mannosamine 6-phosphate <=> N-Acetyl-D-glucosamine 6-phosphate in the cytosol. N-acetylmannosamine 6-phosphate epimerase (EC 5.1.3.9), no gene assigned.
- N-Acetyl-D-glucosamine 6-phosphate + H2O => Acetate + D-Glucosamine 6-phosphate in the cytosol. N-acetylglucosamine-6-phosphate deacetylase (EC 3.5.1.25), encoded by WP_025021080.1.
- D-Glucosamine 6-phosphate + H2O => D-Fructose 6-phosphate + Ammonium in the cytosol. Glucosamine-6-phosphate deaminase (EC 3.5.99.6), encoded by WP_025020537.1.
- D-Fructose 6-phosphate + H2O => D-Fructose + Phosphate in the cytosol. D-fructose 6-phosphate phosphatase, encoded by WP_023859475.1.
- ATP + D-Fructose => ADP + D-Fructose 6-phosphate + H+ in the cytosol. Hexokinase (D-fructose:ATP) (EC 2.7.1.4), encoded by WP_025020596.1.
- D-Mannitol 1-phosphate + NAD+ <=> D-Fructose 6-phosphate + H+ + NADH in the cytosol. Mannitol-1-phosphate 5-dehydrogenase (EC 1.1.1.17), encoded by WP_025020411.1.
- D-Mannose 6-phosphate <=> D-Fructose 6-phosphate in the cytosol. Mannose-6-phosphate isomerase (EC 5.3.1.8), encoded by WP_023858805.1 or WP_025021511.1.
- D Arabinose <=> D-Ribulose in the cytosol. L-fucose isomerase (EC 5.3.1.3), encoded by WP_025020223.1.
- L-Arabinose <=> L-Ribulose in the cytosol. L-arabinose isomerase (EC 5.3.1.4), encoded by WP_025021134.1.
- ATP + L-Ribulose => ADP + H+ + L-Ribulose 5-phosphate in the cytosol. L-ribulokinase (L-ribulose) (EC 2.7.1.16), encoded by WP_025021132.1.
- L-Ribulose 5-phosphate <=> D-Xylulose 5-phosphate in the cytosol. L-ribulose-phosphate 4-epimerase (EC 5.1.3.4), encoded by WP_025021133.1.
- H2O + Cyclic diguanosine monophosphate => H+ + 5-Phosphoguanylyl(3->5)guanosine in the cytosol. 3,5-cyclic-nucleotide phosphodiesterase, encoded by WP_023859699.1 or WP_025021255.1 or WP_081781962.1.
- Cytidine + H2O => Cytosine + D-Ribose in the cytosol. Cytidine hydrolase (EC 3.2.2.8), encoded by WP_025021432.1.
- ATP + D-Ribose => ADP + H+ + Alpha-D-Ribose 5-phosphate in the cytosol. Ribokinase (EC 2.7.1.15), encoded by WP_025020707.1.
- H2O + Alpha-D-Ribose 5-phosphate => Phosphate + D-Ribose in the cytosol. Ribose 5-phosphate phosphatase, encoded by WP_023859475.1.
- ATP + Deoxyribose => 2-Deoxy-D-ribose 5-phosphate + ADP + H+ in the cytosol. Deoxyribokinase (EC 2.7.1.15), encoded by WP_025020707.1.
- 2-Deoxy-D-ribose 5-phosphate => Acetaldehyde + Glyceraldehyde 3-phosphate in the cytosol. Deoxyribose-phosphate aldolase (EC 4.1.2.4), no gene assigned.
- D-Tagatose 1,6-biphosphate <=> Dihydroxyacetone phosphate + Glyceraldehyde 3-phosphate in the cytosol. Tagatose-bisphosphate aldolase (EC 4.1.2.40), no gene assigned.
- Glycerol 3-phosphate + NADP+ <=> Dihydroxyacetone phosphate + H+ + NADPH in the cytosol. Glycerol-3-phosphate dehydrogenase (NADP) (EC 1.1.1.94), encoded by WP_025020872.1.
- L-Rhamnulose 1-phosphate <=> Dihydroxyacetone phosphate + L-Lactaldehyde in the cytosol. Rhamnulose-1-phosphate aldolase (EC 4.1.2.19), encoded by WP_025021218.1.
- H2O + L-Lactaldehyde + NAD+ => 2 H+ + L-Lactate + NADH in the cytosol. Lactaldehyde dehydrogenase (EC 1.2.1.22), no gene assigned.
- Butanoyl-CoA + FAD + H2O + NAD+ => Acetoacetyl-CoA + FADH2 + H+ + NADH in the cytosol. Fatty acid oxidation (Butanoyl-CoA ), no gene assigned.
- H2O + Sucrose 6-phosphate => D-Fructose + D-Glucose 6-phosphate in the cytosol. Beta-fructofuranosidase (EC 3.2.1.26), encoded by WP_025020919.1 or WP_025021490.1.
- D-Glucose 1-phosphate <=> D-Glucose 6-phosphate in the cytosol. Phosphoglucomutase (EC 5.4.2.5), encoded by WP_023858970.1.
- ATP + D-Fructose 1-phosphate => ADP + D-Fructose 1,6-bisphosphate + H+ in the cytosol. Fructose-1-phosphate kinase (EC 2.7.1.56), encoded by WP_023859061.1 or WP_025020670.1.
- H2O + Melibiose => D-Galactose + D-Glucose in the cytosol. A-galactosidase (melibiose) (EC 3.2.1.22), no gene assigned.
- ATP + D-Galactose <=> ADP + Alpha-D-Galactose 1-phosphate + H+ in the cytosol. Galactokinase (EC 2.7.1.6), encoded by WP_025021265.1.
- Galactitol 1-phosphate + NAD+ <=> H+ + NADH + D-Tagatose 6-phosphate in the cytosol. Galactitol-1-phosphate dehydrogenase (EC 1.1.1.251, 1.1.1.), no gene assigned.
- ATP + D-Tagatose 6-phosphate => ADP + H+ + D-Tagatose 1,6-biphosphate in the cytosol. Phosphofructokinase (EC 2.7.1.56), encoded by WP_023859376.1 or WP_025020947.1.
- H+ + Hydroxypyruvate + NADH => (R)-Glycerate + NAD+ in the cytosol. Hydroxypyruvate reductase (NADH) (EC 1.1.1.81), encoded by WP_025021168.1.
- H+ + Hydroxypyruvate + NADPH => (R)-Glycerate + NADP+ in the cytosol. Hydroxypyruvate reductase (NADPH) (EC 1.1.1.81), encoded by WP_025021168.1.
- Myo-Inositol + NADP+ <=> H+ + NADPH + 2-Inosose in the cytosol. Ketoinositol reductase, no gene assigned.
- H2O + Lactose => D-Galactose + D-Glucose in the cytosol. B-galactosidase (EC 3.2.1.23), encoded by WP_025021266.1.
- H2O + Maltoheptaose => D-Glucose + Maltohexaose in the cytosol. Maltodextrin glucosidase (maltoheptaose) (EC 3.2.1.20), encoded by WP_025020955.1 or WP_081781996.1.
- H2O + Maltohexaose => D-Glucose + Maltopentaose in the cytosol. Maltodextrin glucosidase (maltohexaose) (EC 3.2.1.20), encoded by WP_025020955.1 or WP_081781996.1.
- H2O + Maltopentaose => D-Glucose + Maltotetraose in the cytosol. Maltodextrin glucosidase (maltopentaose) (EC 3.2.1.74), encoded by WP_025020955.1 or WP_081781996.1.
- H2O + Maltotetraose => D-Glucose + Maltotriose in the cytosol. Maltodextrin glucosidase (maltotetraose), encoded by WP_025020955.1 or WP_081781996.1.
- Maltose + Maltotriose => D-Glucose + Maltotetraose in the cytosol. Amylomaltase (maltotriose) (EC 2.4.1.25), no gene assigned.
- Maltopentaose + Phosphate <=> D-Glucose 1-phosphate + Maltotetraose in the cytosol. Maltodextrin phosphorylase (maltopentaose) (EC 2.4.1.1), no gene assigned.
- Maltohexaose + Phosphate <=> D-Glucose 1-phosphate + Maltopentaose in the cytosol. Maltodextrin phosphorylase (maltohexaose) (EC 2.4.1.1), no gene assigned.
- Maltoheptaose + Phosphate <=> D-Glucose 1-phosphate + Maltohexaose in the cytosol. Maltodextrin phosphorylase (maltoheptaose) (EC 2.4.1.1), no gene assigned.
- H2O + Maltotriose => D-Glucose + Maltose in the cytosol. Maltodextrin glucosidase (maltotriose) (EC 3.2.1.20), encoded by WP_025020955.1 or WP_081781996.1.
- H2O + 2-Oxopent-4-enoate => 4-Hydroxy-2-oxopentanoate in the cytosol. 2-oxopent-4-enoate hydratase (EC 4.2.1.80), encoded by WP_025020855.1.
- 4-Hydroxy-2-oxopentanoate => Acetaldehyde + Pyruvate in the cytosol. 4-hydroxy-2-oxopentanoate aldolase (EC 4.1.3.39), no gene assigned.
- 2-Phosphoglycolate + H2O => Glycolate + Phosphate in the cytosol. Phosphoglycolate phosphatase (EC 3.1.3.18), encoded by WP_023858970.1 or WP_025020462.1.
- Glycolate + Ubiquinone-8 => Glyoxylate + Ubiquinol-8 in the cytosol. Glycolate oxidase, no gene assigned.
- D-Mannose 1-phosphate <=> D-Mannose 6-phosphate in the cytosol. Phosphomannomutase (EC 5.4.2.8), no gene assigned.
- L-Rhamnose <=> L-Rhamnulose in the cytosol. L-rhamnose isomerase (EC 5.3.1.14), encoded by WP_025021217.1.
- ATP + L-Rhamnulose => ADP + H+ + L-Rhamnulose 1-phosphate in the cytosol. Rhamnulokinase (EC 2.7.1.5), encoded by WP_025021215.1.
- H2O + Sucrose => D-Fructose + D-Glucose in the cytosol. Sucrose hydrolyzing enzyme (EC 3.2.1.48), encoded by WP_025020919.1 or WP_025021490.1 or WP_051527988.1.
- UDPglucose <=> UDPgalactose in the cytosol. UDPglucose 4-epimerase (EC 5.1.3.2), encoded by WP_025020792.1.
- H2O + Uridine => D-Ribose + Uracil in the cytosol. Uridine hydrolase (EC 3.2.2.3), encoded by WP_025021432.1.
- ATP + CoA + Propionate (n-C3:0) => ADP + Phosphate + Propanoyl-CoA in the cytosol. Acetate-CoA ligase (ADP-forming) (EC 6.2.1.13), no gene assigned.
- Phosphate + Propanoyl-CoA => CoA + Propanoyl phosphate in the cytosol. Phosphate acetyltransferase (EC 2.3.1.8), encoded by WP_025020427.1.
- ADP + Propanoyl phosphate <=> ATP + Propionate (n-C3:0) in the cytosol. Propionate kinase (EC 2.7.2.15), encoded by WP_023859372.1 or WP_025021188.1.
- Glycerol 3-phosphate + H2O => Glycerol + Phosphate in the cytosol. Glycerol-3-phosphatase (EC 3.1.3.21), encoded by WP_023859475.1.
- ATP + Glycerol => ADP + Glycerol 3-phosphate + H+ in the cytosol. Glycerol kinase (EC 2.7.1.30), encoded by WP_025020524.1.

Genes: WP_025021168.1, WP_023858918.1, WP_025021080.1, WP_023859117.1, WP_025020223.1, WP_025021134.1, WP_023859699.1, WP_025021255.1, WP_081781962.1, WP_025021432.1, WP_025020707.1, WP_023859475.1, WP_025020919.1, WP_025021490.1, WP_023859061.1, WP_025020670.1, WP_025020872.1, WP_025020537.1, WP_025021265.1, WP_025020524.1, WP_025020596.1, WP_025021266.1, WP_025020411.1, WP_023858805.1, WP_025021511.1, WP_025020955.1, WP_081781996.1, WP_025020855.1, WP_023859376.1, WP_025020947.1, WP_023858970.1, WP_025020462.1, WP_023859372.1, WP_025021188.1, WP_025020427.1, WP_025021132.1, WP_025021133.1, WP_025021217.1, WP_025021215.1, WP_025021218.1, WP_051527988.1, WP_025020792.1

Subsystem: Alternate Carbon Metabolism